Photosynthesis > photophosphorylation > photosystem II > repair and reassembly cycle > protease (FtsH1/5)
Secale cereale, MapMan bin assignment (PLAZA 5.0)

Identifier: 1.1.1.4.1
Parent bin: Photosynthesis > photophosphorylation > photosystem II > repair and reassembly cycle

Genes assigned to this bin (4):
- GWHGASIY042167
- GWHGASIY038701
- GWHGASIY036300
- GWHGASIY012306
